Organism: Testicularia cyperi. Proteins placed by automatic annotation (unreviewed entries).

Member: succinate-semialdehyde dehydrogenase (NAD(+)) (EC 1.2.1.24); succinate-semialdehyde dehydrogenase [NAD(P)(+)] (EC 1.2.1.16); succinate-semialdehyde dehydrogenase (NADP(+)) (EC 1.2.1.79). Genes: BCV70DRAFT_156414 (A0A317Y161)
  succinate semialdehyde + NAD(+) + H2O = succinate + NADH + 2 H(+) [RHEA:13217]
  succinate semialdehyde + NADP(+) + H2O = succinate + NADPH + 2 H(+) [RHEA:13213]

Pathway: 4-aminobutanoate degradation (amino-acid degradation) in Testicularia cyperi.
